# Tryptophan metabolism - Plantactinospora sp. BB1
KEGG pathway plat00380
Organism: Plantactinospora sp. BB1 (Prokaryotes > Bacteria > Actinomycetota > Plantactinospora)
Projected from a reference pathway through KEGG orthologs, so not all of it need apply to this organism.
Class: Metabolism > Amino acid metabolism

## Reactions
* L-Tryptophan => L-Formylkynurenine. L-Tryptophan + Oxygen <=> L-Formylkynurenine (R00678, EC 1.13.11.11). Catalysed by tryptophan 2,3-dioxygenase: C6W10_35445.
* 3-Hydroxy-L-kynurenine => 3-Hydroxyanthranilate. 3-Hydroxy-L-kynurenine + H2O <=> 3-Hydroxyanthranilate + L-Alanine (R02668, EC 3.7.1.3). Catalysed by kynureninase: kynU (C6W10_35450).
* 5-Hydroxy-L-tryptophan => Serotonin. 5-Hydroxy-L-tryptophan <=> Serotonin + CO2 (R02701, EC 4.1.1.28). Catalysed by aromatic-L-amino-acid/L-tryptophan decarboxylase: C6W10_25555.
* L-Tryptophan => Tryptamine. L-Tryptophan <=> Tryptamine + CO2 (R00685, EC 4.1.1.105, 4.1.1.28). Catalysed by aromatic-L-amino-acid/L-tryptophan decarboxylase: C6W10_25555.
* 3-Hydroxyanthranilate => Cinnavalininate. 2 3-Hydroxyanthranilate + 4 Oxygen <=> Cinnavalininate + 2 Superoxide + 2 Hydrogen peroxide + 2 H+ (R02670, EC 1.11.1.21, 1.11.1.6). Catalysed by catalase: C6W10_22670; catalase-peroxidase: katG (C6W10_12610).
* Indole-3-acetaldehyde => Indole-3-acetate. Indole-3-acetaldehyde + NAD+ + H2O <=> Indole-3-acetate + NADH + H+ (R02678, EC 1.2.1.3). Catalysed by aldehyde dehydrogenase (NAD+): C6W10_09700, C6W10_21140.
* (Indol-3-yl)acetamide => Indole-3-acetate. (Indol-3-yl)acetamide + H2O <=> Indole-3-acetate + Ammonia (R03096, EC 3.5.1.4). Catalysed by amidase: C6W10_16285, C6W10_22560, C6W10_23515.
* L-Formylkynurenine => Formylanthranilate. L-Formylkynurenine + H2O <=> Formylanthranilate + L-Alanine (R03936, EC 3.7.1.3). Catalysed by kynureninase: kynU.
* L-Kynurenine => Anthranilate. L-Kynurenine + H2O <=> Anthranilate + L-Alanine (R00987, EC 3.7.1.3). Catalysed by kynureninase: kynU.
* 2-Oxoadipate => Glutaryl-CoA. 2-Oxoadipate + CoA + NAD+ <=> Glutaryl-CoA + CO2 + NADH + H+ (R01933, EC 1.2.1.-). Catalysed by dihydrolipoyl dehydrogenase: lpdA (C6W10_26985).
* Glutaryl-CoA => Crotonoyl-CoA. Glutaryl-CoA + Electron-transferring flavoprotein <=> Crotonoyl-CoA + Reduced electron-transferring flavoprotein + CO2 (R02488, EC 1.3.8.6). Catalysed by glutaryl-CoA dehydrogenase: C6W10_29220.
* Crotonoyl-CoA => (S)-3-Hydroxybutanoyl-CoA. (S)-3-Hydroxybutanoyl-CoA <=> Crotonoyl-CoA + H2O (R03026, EC 4.2.1.17). Catalysed by enoyl-CoA hydratase: C6W10_13080.
* Acetoacetyl-CoA => Acetyl-CoA. 2 Acetyl-CoA <=> CoA + Acetoacetyl-CoA (R00238, EC 2.3.1.9). Catalysed by acetyl-CoA C-acetyltransferase: C6W10_22775, C6W10_23605, C6W10_31025.
* 5-Hydroxykynurenine => 5-Hydroxykynurenamine. 5-Hydroxykynurenamine + CO2 <=> 5-Hydroxykynurenine (R04909, EC 4.1.1.28). Catalysed by aromatic-L-amino-acid/L-tryptophan decarboxylase: C6W10_25555.
* 5-Hydroxyindoleacetaldehyde => 5-Hydroxyindoleacetate. 5-Hydroxyindoleacetaldehyde + NAD+ + H2O <=> 5-Hydroxyindoleacetate + H+ + NADH (R04903, EC 1.2.1.3). Catalysed by aldehyde dehydrogenase (NAD+): C6W10_09700, C6W10_21140.
